Pathway: Phenazine biosynthesis - Loktanella salsilacus
KEGG pathway lsal00405
Organism: Loktanella salsilacus (Prokaryotes > Bacteria > Alphaproteobacteria > Loktanella)
Derived from the reference map by orthology, which does not show that the pathway is active here.
Class: Metabolism > Biosynthesis of other secondary metabolites

Reactions:
  (5S,6S)-6-Amino-5-hydroxycyclohexa-1,3-diene-1-carboxylate <=> (1R,6S)-6-Amino-5-oxocyclohex-2-ene-1-carboxylate (R09707, EC 5.3.3.17). Catalysed by trans-2,3-dihydro-3-hydroxyanthranilate isomerase: KBK07_06480.
  Chorismate => Anthranilate. Chorismate + L-Glutamine <=> Anthranilate + Pyruvate + L-Glutamate (R00986, EC 4.1.3.27). Catalysed by anthranilate synthase component I: KBK07_05950; anthranilate synthase component II: KBK07_05930.
